A KEGG organism pathway
Organism: Kroppenstedtia pulmonis (Prokaryotes > Bacteria > Bacilli > Kroppenstedtia)
The steps and any description are KEGG's general ones. This genome's genes are matched to them by orthology.
Only part of this genome's gene assignments is listed here.

Reactions:
  2,5-Diamino-6-(5-phospho-D-ribosylamino)pyrimidin-4(3H)-one => 5-Amino-6-(5'-phosphoribosylamino)uracil. 2,5-Diamino-6-(5-phospho-D-ribosylamino)pyrimidin-4(3H)-one + H2O <=> 5-Amino-6-(5'-phosphoribosylamino)uracil + Ammonia (R03459, EC 3.5.4.26). Catalysed by diaminohydroxyphosphoribosylaminopyrimidine deaminase / 5-amino-6-(5-phosphoribosylamino)uracil reductase: ribD (GXN76_13345).
  5-Amino-6-(5'-phosphoribosylamino)uracil => 5-Amino-6-(5'-phospho-D-ribitylamino)uracil. 5-Amino-6-(5'-phospho-D-ribitylamino)uracil + NADP+ <=> 5-Amino-6-(5'-phosphoribosylamino)uracil + NADPH + H+ (R03458, EC 1.1.1.193). Catalysed by diaminohydroxyphosphoribosylaminopyrimidine deaminase / 5-amino-6-(5-phosphoribosylamino)uracil reductase: ribD.
  6,7-Dimethyl-8-(D-ribityl)lumazine => Riboflavin. 2 6,7-Dimethyl-8-(D-ribityl)lumazine <=> Riboflavin + 5-Amino-6-(1-D-ribitylamino)uracil (R00066, EC 2.5.1.9). Catalysed by riboflavin synthase: ribE (GXN76_07165).
  Riboflavin => FMN. ATP + Riboflavin <=> ADP + FMN (R00549, EC 2.7.1.26). Catalysed by riboflavin kinase / FMN adenylyltransferase: GXN76_08750.
  FMN => FAD. ATP + FMN <=> Diphosphate + FAD (R00161, EC 2.7.7.2). Catalysed by riboflavin kinase / FMN adenylyltransferase: GXN76_08750.
  FMN => Reduced FMN. Reduced FMN + NADP+ <=> FMN + NADPH + H+ (R05706, EC 1.5.1.38). Catalysed by FMN reductase: ssuE (GXN76_00680).
  Prenol => Dimethylallyl phosphate. Prenol + ATP <=> Dimethylallyl phosphate + ADP (R12897, EC 2.7.1.-). Catalysed by hydroxyethylthiazole kinase: thiM (GXN76_13135).

This pathway is Riboflavin metabolism - Kroppenstedtia pulmonis.
KEGG pathway kpul00740
Class: Metabolism > Metabolism of cofactors and vitamins
